Organism: Halalkalibacterium halodurans C-125, genome GCF_000011145.1 (Bacilli); 12 of 18 orthologous groups of one pathway present.

- GlpA, Glycerol-3-phosphate dehydrogenase (COG0578; EC 1.1.5.3): AYT26_RS05770 (WP_010897265.1, 553 aa)
- GpsA, Glycerol-3-phosphate dehydrogenase (COG0240; EC 1.1.1.94): AYT26_RS08455 (WP_010897803.1, 345 aa)
- DAK1, Dihydroxyacetone kinase (COG2376; EC 2.7.1.29;EC 2.7.1.121): AYT26_RS17045 (WP_010899534.1, 331 aa), AYT26_RS17060 (WP_010899537.1, 196 aa), AYT26_RS17065 (WP_010899538.1, 330 aa)
- GldA, Glycerol dehydrogenase (COG0371; EC 1.1.1.6): AYT26_RS09520 (WP_010898023.1, 399 aa)
- Idi, Isopentenyldiphosphate isomerase (COG1443; EC 5.3.3.2): AYT26_RS05250 (WP_010897157.1, 208 aa)
- Dxr, 1-deoxy-D-xylulose 5-phosphate reductoisomerase (COG0743; EC 1.1.1.267): AYT26_RS12225 (WP_010898574.1, 382 aa)
- IspA, Geranylgeranyl pyrophosphate synthase (COG0142; EC 2.5.1.10): AYT26_RS08520 (WP_010897815.1, 323 aa), AYT26_RS14000 (WP_010898929.1, 294 aa)
- IspD, 2-C-methyl-D-erythritol 4-phosphate cytidylyltransferase (COG1211; EC 2.7.7.60): AYT26_RS00675 (WP_010896290.1, 228 aa)
- IspE, 4-diphosphocytidyl-2-C-methyl-D-erythritol 2-phosphate synthase (COG1947; EC 2.7.1.148): AYT26_RS00345 (WP_010896245.1, 287 aa)
- IspF, 2-C-methyl-D-erythritol 2,4-cyclodiphosphate synthase (COG0245; EC 4.6.1.12): AYT26_RS00680 (WP_010896291.1, 157 aa)
- IspG, 4-hydroxy-3-methylbut-2-enyl diphosphate synthase IspG/GcpE (COG0821; EC 1.17.7.1;EC 1.17.7.3): AYT26_RS07270 (WP_010897566.1, 367 aa)
- IspH, 4-Hydroxy-3-methylbut-2-enyl diphosphate reductase IspH (COG0761; EC 1.17.7.4): AYT26_RS07180 (WP_010897547.1, 314 aa)
Not found in this genome: PksG (COG3425), HMG1 (COG1257), ERG12 (COG1577), ERG8 (COG3890), MVD1 (COG3407), LldD (COG1304)

Pathway or system: Isoprenoid biosynthesis.
